1-deoxy-D-xylulose 5-phosphate biosynthesis in Shinella granuli

Class: Metabolic intermediate biosynthesis. Proteins placed by automatic annotation (unreviewed entries).

Sub-pathway: 1-deoxy-D-xylulose 5-phosphate from D-glyceraldehyde 3-phosphate and pyruvate
Step 1 of 1: 1-deoxy-D-xylulose-5-phosphate synthase (EC 2.2.1.7). Genes: dxs (EV665_106214, A0A4R2CX15)
  D-glyceraldehyde 3-phosphate + pyruvate + H(+) = 1-deoxy-D-xylulose 5-phosphate + CO2 [RHEA:12605]
